Molybdopterin biosynthesis in Qipengyuania soli

Class: Cofactor biosynthesis. Proteins placed by automatic annotation (unreviewed entries).

Member: molybdopterin synthase (EC 2.8.1.12). Genes: IRL76_10085 (A0A7S8F317), IRL76_03260 (A0A7S8IW55)
  2 [molybdopterin-synthase sulfur-carrier protein]-C-terminal-Gly-aminoethanethioate + cyclic pyranopterin phosphate + H2O = molybdopterin + 2 [molybdopterin-synthase sulfur-carrier protein]-C-terminal Gly-Gly + 2 H(+) [RHEA:26333]
Member: molybdopterin molybdotransferase (EC 2.10.1.1). Genes: IRL76_10075 (A0A7S8F1K6), IRL76_11150 (A0A7S8IUB3)
  adenylyl-molybdopterin + molybdate = Mo-molybdopterin + AMP + H(+) [RHEA:35047]
Member: GTP 3',8-cyclase (EC 4.1.99.22). Genes: moaA (IRL76_10095, A0A7S8F7C8), moaA (IRL76_11145, A0A7S8F7F5)
  GTP + AH2 + S-adenosyl-L-methionine = (8S)-3',8-cyclo-7,8-dihydroguanosine 5'-triphosphate + 5'-deoxyadenosine + L-methionine + A + H(+) [RHEA:49576]
Member: cyclic pyranopterin monophosphate synthase (EC 4.6.1.17). Genes: moaC (IRL76_10955, A0A7S8F3J6)
  (8S)-3',8-cyclo-7,8-dihydroguanosine 5'-triphosphate = cyclic pyranopterin phosphate + diphosphate [RHEA:49580]
Other members. Genes: IRL76_10080 (A0A7S8F2Z8), moaB (IRL76_06405, A0A7S8IVZ8)
